S phase

Organism: Corchorus capsularis
Source: Plant Reactome R-CCP-9675781; GO: mitotic S phase (GO:0000084)

Inferred computationally, by protein orthology, from the curated rice pathway; names of forms and residue numbers follow that pathway's proteins.

Part of: Mitosis
Sub-pathways:
- Synthesis of DNA

Genes (sub-pathways included) (27): CCACVL1_01869, CCACVL1_04499, CCACVL1_09403, CCACVL1_09829, CCACVL1_11718, CCACVL1_12001, CCACVL1_12856, CCACVL1_12860, CCACVL1_13672, CCACVL1_16037, CCACVL1_19768, CCACVL1_20260, CCACVL1_20977, CCACVL1_21067, CCACVL1_22529, CCACVL1_23205, CCACVL1_23571, CCACVL1_24068, CCACVL1_24173, CCACVL1_25177, CCACVL1_25961, CCACVL1_26393, CCACVL1_27911, CCACVL1_28603, CCACVL1_28958, CCACVL1_30460, CCACVL1_30622